Fntb
Organism: Mus musculus (translated from human by orthology)
Identifier: Q8K2I1
Protein name: Protein farnesyltransferase subunit beta

Regulation collected from pathway and interaction resources:
1. Ar (Androgen receptor) regulates transcription of Fntb [HTRIdb; PMID 20610535]
2. E2f6 (Transcription factor E2F6) induces transcription of Fntb [HTRI, HTRIdb, DoRothEA confidence D; PMID 12909625]
3. Hif1a (Hypoxia-inducible factor 1-alpha) regulates transcription of Fntb [HTRIdb; PMID 19828020]
4. Tp53 (Cellular tumor antigen p53) induces transcription of Fntb [SIGNOR; PMID 26469958]
5. Binding partners, no direction known: Fnta [HINT, HPRD, HuRI, IntAct, Lit-BM-17, SPIKE; PMID 11687658, 12036349, 12825937, 15170324, 15248757, 15451670, 16893176, 17208314, 19246009, 33961781, 9065406, 32296183, 26186194, 16189514]; Ptp4a3 [HPRD, SPIKE; PMID 10747914, 17145710]